One subsystem of AGORA2 Kluyvera intermedia FOSA7093, a genome-scale metabolic model of Kluyvera intermedia FOSA7093, version 2.01: 119 reactions and 17 genes.
Reactions are grouped by the subsystem they have in other AGORA2 strains.

- 2-methylpropionyl-ACP,isobutyryl-ACP + H+ + Malonyl-[acyl-carrier protein] → 4-methyl-3-oxo-pentanoyl-ACP + acyl carrier protein + CO2 in the cytoplasm. 2-methylpropionyl-ACPmalonyl-[acyl-carrier-protein] C-acyltransferase (decarboxylating) (EC 2.3.1.41), encoded by AB182_RS09545 and (AB182_RS09565 or AB182_RS20715). MetaNetX MNXR47568.
- 4-methyl-3-oxo-pentanoyl-ACP + H+ + NADPH ⇌ 4-methyl-3-hydroxy-pentanoyl-ACP + NADP+ in the cytoplasm. 4-methyl-3-oxo-pentanoyl-ACPNADP+ oxidoreductase (EC 1.1.1.100), encoded by AB182_RS25535 or AB182_RS11645 or AB182_RS11560 or AB182_RS14520 or AB182_RS28195 or AB182_RS28775 or AB182_RS09555 or AB182_RS08360. MetaNetX MNXR27684.
- acyl carrier protein + ATP + laurate → AMP + Dodecanoyl-ACP (n-C12:0ACP) + Diphosphate in the cytoplasm. acyl-[acyl-carrier-protein] synthetase  (n-C12:0) (EC 6.2.1.20), no gene assigned. MetaNetX MNXR54932.
- Dodecanoyl-ACP (n-C12:0ACP) + H+ + Malonyl-[acyl-carrier protein] → 3-Oxotetradecanoyl-[acyl-carrier protein] + acyl carrier protein + CO2 in the cytoplasm. 3-oxoacyl-[acyl-carrier-protein] synthase (n-C14:0) (EC 2.3.1.41), encoded by (AB182_RS09545 and (AB182_RS20715 or AB182_RS09565)) or AB182_RS06730. MetaNetX MNXR81382.
- 3-Oxotetradecanoyl-[acyl-carrier protein] + H+ + NADPH ⇌ (R)-3-Hydroxytetradecanoyl-[acyl-carrier protein] + NADP+ in the cytoplasm. 3-oxoacyl-[acyl-carrier-protein] reductase (n-C14:0) (EC 1.1.1.100), encoded by AB182_RS08360 or AB182_RS09555 or AB182_RS28775 or AB182_RS28195 or AB182_RS14520 or AB182_RS11560 or AB182_RS25535 or AB182_RS11645. MetaNetX MNXR68185.
- 3-methylbutanoyl-ACP,isovaleryl-ACP + H+ + Malonyl-[acyl-carrier protein] → 5-methyl-3-oxo-hexanoyl-ACP + acyl carrier protein + CO2 in the cytoplasm. 3-methylbutanoyl-ACPmalonyl-[acyl-carrier-protein] C-acyltransferase (decarboxylating) (EC 2.3.1.41), encoded by AB182_RS09545 and (AB182_RS09565 or AB182_RS20715). MetaNetX MNXR47561.
- 5-methyl-3-oxo-hexanoyl-ACP + H+ + NADPH ⇌ 5-methyl-3-hydroxy-hexanoyl-ACP + NADP+ in the cytoplasm. 5-methyl-3-oxo-hexanoyl-ACPNADP+ oxidoreductase (EC 1.1.1.100), encoded by AB182_RS08360 or AB182_RS09555 or AB182_RS28775 or AB182_RS28195 or AB182_RS14520 or AB182_RS11560 or AB182_RS25535 or AB182_RS11645. MetaNetX MNXR27659.
- 5-methyl-3-hydroxy-hexanoyl-ACP → 5-methyl-trans-hex-2-enoyl-ACP + H2O in the cytoplasm. 5-methyl-3-hydroxy-hexanoyl-ACP hydro-lyase (EC 4.2.1.59), no gene assigned. MetaNetX MNXR27660.
- 5-methyl-trans-hex-2-enoyl-ACP + H+ + NADH → 5-methyl-hexanoyl-ACP + NAD+ in the cytoplasm. 5-methyl-trans-hex-2-enoyl-ACPNAD+ oxidoreductase (A-specific) (EC 1.3.1.9), encoded by AB182_RS13005. MetaNetX MNXR27713.
- 5-methyl-hexanoyl-ACP + H+ + Malonyl-[acyl-carrier protein] → 7-methyl-3-oxo-octanoyl-ACP + acyl carrier protein + CO2 in the cytoplasm. 5-methyl-hexanoyl-ACPmalonyl-[acyl-carrier-protein] C-acyltransferase (decarboxylating) (EC 2.3.1.41), encoded by (AB182_RS20715 or AB182_RS09565) and AB182_RS09545. MetaNetX MNXR47562.
- 7-methyl-3-oxo-octanoyl-ACP + H+ + NADPH ⇌ 7-methyl-3-hydroxy-octanoyl-ACP + NADP+ in the cytoplasm. 7-methyl-3-oxo-octanoyl-ACPNADP+ oxidoreductase (EC 1.1.1.100), encoded by AB182_RS28775 or AB182_RS28195 or AB182_RS08360 or AB182_RS09555 or AB182_RS25535 or AB182_RS11645 or AB182_RS14520 or AB182_RS11560. MetaNetX MNXR27663.
- 7-methyl-3-hydroxy-octanoyl-ACP → 7-methyl-trans-oct-2-enoyl-ACP + H2O in the cytoplasm. 7-methyl-3-hydroxy-octanoyl-ACP hydro-lyase (EC 4.2.1.59), no gene assigned. MetaNetX MNXR27664.
- 7-methyl-trans-oct-2-enoyl-ACP + H+ + NADH → 7-methyl-octanoyl-ACP + NAD+ in the cytoplasm. 7-methyl-trans-oct-2-enoyl-ACPNAD+ oxidoreductase (A-specific) (EC 1.3.1.9), encoded by AB182_RS13005. MetaNetX MNXR27714.
- 7-methyl-octanoyl-ACP + H+ + Malonyl-[acyl-carrier protein] → 9-methyl-3-oxo-decanoyl-ACP + acyl carrier protein + CO2 in the cytoplasm. 7-methyl-octanoyl-ACPmalonyl-[acyl-carrier-protein] C-acyltransferase (decarboxylating) (EC 2.3.1.41), encoded by (AB182_RS09565 or AB182_RS20715) and AB182_RS09545. MetaNetX MNXR47563.
- 9-methyl-3-oxo-decanoyl-ACP + H+ + NADPH ⇌ 9-methyl-3-hydroxy-decanoyl-ACP + NADP+ in the cytoplasm. 9-methyl-3-oxo-decanoyl-ACPNADP+ oxidoreductase (EC 1.1.1.100), encoded by AB182_RS25535 or AB182_RS11645 or AB182_RS11560 or AB182_RS14520 or AB182_RS28195 or AB182_RS28775 or AB182_RS09555 or AB182_RS08360. MetaNetX MNXR27667.
- 9-methyl-3-hydroxy-decanoyl-ACP → 9-methyl-trans-dec-2-enoyl-ACP + H2O in the cytoplasm. 9-methyl-3-hydroxy-decanoyl-ACP hydro-lyase (EC 4.2.1.59), no gene assigned. MetaNetX MNXR27668.
- 9-methyl-trans-dec-2-enoyl-ACP + H+ + NADH → 9-methyl-decanoyl-ACP + NAD+ in the cytoplasm. 9-methyl-trans-dec-2-enoyl-ACPNAD+ oxidoreductase (A-specific) (EC 1.3.1.9), encoded by AB182_RS13005. MetaNetX MNXR27715.
- 9-methyl-decanoyl-ACP + H+ + Malonyl-[acyl-carrier protein] → 11-methyl-3-oxo-dodecanoyl-ACP + acyl carrier protein + CO2 in the cytoplasm. 9-methyl-decanoyl-ACPmalonyl-[acyl-carrier-protein] C-acyltransferase (decarboxylating) (EC 2.3.1.41), encoded by AB182_RS09545 and (AB182_RS20715 or AB182_RS09565). MetaNetX MNXR47564.
- 11-methyl-3-oxo-dodecanoyl-ACP + H+ + NADPH ⇌ 11-methyl-3-hydroxy-dodecanoyl-ACP + NADP+ in the cytoplasm. 11-methyl-3-oxo-dodecanoyl-ACPNADP+ oxidoreductase (EC 1.1.1.100), encoded by AB182_RS11645 or AB182_RS25535 or AB182_RS11560 or AB182_RS14520 or AB182_RS28195 or AB182_RS28775 or AB182_RS09555 or AB182_RS08360. MetaNetX MNXR27671.
- 11-methyl-3-hydroxy-dodecanoyl-ACP → 11-methyl-trans-dodec-2-enoyl-ACP + H2O in the cytoplasm. 11-methyl-3-hydroxy-dodecanoyl-ACP hydro-lyase (EC 4.2.1.59), no gene assigned. MetaNetX MNXR27672.
- 11-methyl-trans-dodec-2-enoyl-ACP + H+ + NADH → 11-methyl-dodecanoyl-ACP + NAD+ in the cytoplasm. 11-methyl-trans-dodec-2-enoyl-ACPNAD+ oxidoreductase (A-specific) (EC 1.3.1.9), encoded by AB182_RS13005. MetaNetX MNXR27716.
- 11-methyl-dodecanoyl-ACP + H+ + Malonyl-[acyl-carrier protein] → 13-methyl-3-oxo-tetra-decanoyl-ACP + acyl carrier protein + CO2 in the cytoplasm. 11-methyl-dodecanoyl-ACPmalonyl-[acyl-carrier-protein] C-acyltransferase (decarboxylating) (EC 2.3.1.41), encoded by AB182_RS09545 and (AB182_RS20715 or AB182_RS09565). MetaNetX MNXR47565.
- 13-methyl-3-oxo-tetra-decanoyl-ACP + H+ + NADPH ⇌ 13-methyl-3-hydroxy-tetra-decanoyl-ACP + NADP+ in the cytoplasm. 13-methyl-3-oxo-tetra-decanoyl-ACPNADP+ oxidoreductase (EC 1.1.1.100), encoded by AB182_RS28195 or AB182_RS28775 or AB182_RS08360 or AB182_RS09555 or AB182_RS11645 or AB182_RS25535 or AB182_RS14520 or AB182_RS11560. MetaNetX MNXR27675.
- 13-methyl-3-hydroxy-tetra-decanoyl-ACP → 13-methyl-trans-tetra-dec-2-enoyl-ACP + H2O in the cytoplasm. 13-methyl-3-hydroxy-tetra-decanoyl-ACP hydro-lyase (EC 4.2.1.59), no gene assigned. MetaNetX MNXR27676.
- 13-methyl-trans-tetra-dec-2-enoyl-ACP + H+ + NADH → 13-methyl-tetra-decanoyl-ACP + NAD+ in the cytoplasm. 13-methyl-trans-tetra-dec-2-enoyl-ACPNAD+ oxidoreductase (A-specific) (EC 1.3.1.9), encoded by AB182_RS13005. MetaNetX MNXR27717.
- 13-methyl-tetra-decanoyl-ACP + H+ + Malonyl-[acyl-carrier protein] → 15-methyl-3-oxo-hexa-decanoyl-ACP + acyl carrier protein + CO2 in the cytoplasm. 13-methyl-tetra-decanoyl-ACPmalonyl-[acyl-carrier-protein] C-acyltransferase (decarboxylating) (EC 2.3.1.41), encoded by (AB182_RS09565 or AB182_RS20715) and AB182_RS09545. MetaNetX MNXR47566.
- 15-methyl-3-oxo-hexa-decanoyl-ACP + H+ + NADPH ⇌ 15-methyl-3-hydroxy-hexa-decanoyl-ACP + NADP+ in the cytoplasm. 15-methyl-3-oxo-hexa-decanoyl-ACPNADP+ oxidoreductase (EC 1.1.1.100), encoded by AB182_RS25535 or AB182_RS11645 or AB182_RS11560 or AB182_RS14520 or AB182_RS28195 or AB182_RS28775 or AB182_RS09555 or AB182_RS08360. MetaNetX MNXR27679.
- 15-methyl-3-hydroxy-hexa-decanoyl-ACP → 15-methyl-trans-hexa-dec-2-enoyl-ACP + H2O in the cytoplasm. 15-methyl-3-hydroxy-hexa-decanoyl-ACP hydro-lyase (EC 4.2.1.59), no gene assigned. MetaNetX MNXR27680.
- 15-methyl-trans-hexa-dec-2-enoyl-ACP + H+ + NADH → 15-methyl-hexa-decanoyl-ACP + NAD+ in the cytoplasm. 15-methyl-trans-hexa-dec-2-enoyl-ACPNAD+ oxidoreductase (A-specific) (EC 1.3.1.9), encoded by AB182_RS13005. MetaNetX MNXR27718.
- 2-methylbutanoyl-ACP,2-methylbutyryl-ACP + H+ + Malonyl-[acyl-carrier protein] → 4-methyl-3-oxo-hexanoyl-ACP + acyl carrier protein + CO2 in the cytoplasm. 4-methyl-3-oxo-hexanoyl-ACPmalonyl-[acyl-carrier-protein] C-acyltransferase (decarboxylating) (EC 2.3.1.41), encoded by (AB182_RS09565 or AB182_RS20715) and AB182_RS09545. MetaNetX MNXR47554.
- 4-methyl-3-oxo-hexanoyl-ACP + H+ + NADPH ⇌ 4-methyl-3-hydroxy-hexanoyl-ACP + NADP+ in the cytoplasm. 4-methyl-3-oxo-hexanoyl-ACPNADP+ oxidoreductase (EC 1.1.1.100), encoded by AB182_RS28195 or AB182_RS28775 or AB182_RS08360 or AB182_RS09555 or AB182_RS25535 or AB182_RS11645 or AB182_RS14520 or AB182_RS11560. MetaNetX MNXR27634.
- 4-methyl-3-hydroxy-hexanoyl-ACP → 4-methyl-trans-hex-2-enoyl-ACP + H2O in the cytoplasm. 4-methyl-3-hydroxy-hexanoyl-ACP hydro-lyase (EC 4.2.1.59), no gene assigned. MetaNetX MNXR27635.
- 4-methyl-trans-hex-2-enoyl-ACP + H+ + NADH → 4-methyl-hexanoyl-ACP + NAD+ in the cytoplasm. 4-methyl-trans-hex-2-enoyl-ACPNAD+ oxidoreductase (A-specific) (EC 1.3.1.9), encoded by AB182_RS13005. MetaNetX MNXR27707.
- 4-methyl-hexanoyl-ACP + H+ + Malonyl-[acyl-carrier protein] → 6-methyl-3-oxo-octanoyl-ACP + acyl carrier protein + CO2 in the cytoplasm. 4-methyl-hexanoyl-ACPmalonyl-[acyl-carrier-protein] C-acyltransferase (decarboxylating) (EC 2.3.1.41), encoded by (AB182_RS09565 or AB182_RS20715) and AB182_RS09545. MetaNetX MNXR47555.
- 6-methyl-3-oxo-octanoyl-ACP + H+ + NADPH ⇌ 6-methyl-3-hydroxy-octanoyl-ACP + NADP+ in the cytoplasm. 6-methyl-3-oxo-octanoyl-ACPNADP+ oxidoreductase (EC 1.1.1.100), encoded by AB182_RS14520 or AB182_RS11560 or AB182_RS25535 or AB182_RS11645 or AB182_RS08360 or AB182_RS09555 or AB182_RS28775 or AB182_RS28195. MetaNetX MNXR27638.
- 6-methyl-3-hydroxy-octanoyl-ACP → 6-methyl-trans-oct-2-enoyl-ACP + H2O in the cytoplasm. 6-methyl-3-hydroxy-octanoyl-ACP hydro-lyase (EC 4.2.1.59), no gene assigned. MetaNetX MNXR27639.
- 6-methyl-trans-oct-2-enoyl-ACP + H+ + NADH → 6-methyl-octanoyl-ACP + NAD+ in the cytoplasm. 6-methyl-trans-oct-2-enoyl-ACPNAD+ oxidoreductase (A-specific) (EC 1.3.1.9), encoded by AB182_RS13005. MetaNetX MNXR27708.
- 6-methyl-octanoyl-ACP + H+ + Malonyl-[acyl-carrier protein] → 8-methyl-3-oxo-decanoyl-ACP + acyl carrier protein + CO2 in the cytoplasm. 6-methyl-octanoyl-ACPmalonyl-[acyl-carrier-protein] C-acyltransferase (decarboxylating) (EC 2.3.1.41), encoded by (AB182_RS09565 or AB182_RS20715) and AB182_RS09545. MetaNetX MNXR47556.
- 8-methyl-3-oxo-decanoyl-ACP + H+ + NADPH ⇌ 8-methyl-3-hydroxy-decanoyl-ACP + NADP+ in the cytoplasm. 8-methyl-3-oxo-decanoyl-ACPNADP+ oxidoreductase (EC 1.1.1.100), encoded by AB182_RS28195 or AB182_RS28775 or AB182_RS08360 or AB182_RS09555 or AB182_RS25535 or AB182_RS11645 or AB182_RS14520 or AB182_RS11560. MetaNetX MNXR27642.
- 8-methyl-3-hydroxy-decanoyl-ACP → 8-methyl-trans-dec-2-enoyl-ACP + H2O in the cytoplasm. 8-methyl-3-hydroxy-decanoyl-ACP hydro-lyase (EC 4.2.1.59), no gene assigned. MetaNetX MNXR27643.
- 8-methyl-trans-dec-2-enoyl-ACP + H+ + NADH → 8-methyl-decanoyl-ACP + NAD+ in the cytoplasm. 8-methyl-trans-dec-2-enoyl-ACPNAD+ oxidoreductase (A-specific) (EC 1.3.1.9), encoded by AB182_RS13005. MetaNetX MNXR27709.
- 8-methyl-decanoyl-ACP + H+ + Malonyl-[acyl-carrier protein] → 10-methyl-3-oxo-dodecanoyl-ACP + acyl carrier protein + CO2 in the cytoplasm. 8-methyl-decanoyl-ACPmalonyl-[acyl-carrier-protein] C-acyltransferase (decarboxylating) (EC 2.3.1.41), encoded by AB182_RS09545 and (AB182_RS09565 or AB182_RS20715). MetaNetX MNXR47557.
- 10-methyl-3-oxo-dodecanoyl-ACP + H+ + NADPH ⇌ 10-methyl-3-hydroxy-dodecanoyl-ACP + NADP+ in the cytoplasm. 10-methyl-3-oxo-dodecanoyl-ACPNADP+ oxidoreductase (EC 1.1.1.100), encoded by AB182_RS08360 or AB182_RS09555 or AB182_RS28195 or AB182_RS28775 or AB182_RS14520 or AB182_RS11560 or AB182_RS11645 or AB182_RS25535. MetaNetX MNXR27646.
- 10-methyl-3-hydroxy-dodecanoyl-ACP → 10-methyl-trans-dodec-2-enoyl-ACP + H2O in the cytoplasm. 10-methyl-3-hydroxy-dodecanoyl-ACP hydro-lyase (EC 4.2.1.59), no gene assigned. MetaNetX MNXR27647.
- 10-methyl-trans-dodec-2-enoyl-ACP + H+ + NADH → 10-methyl-dodecanoyl-ACP + NAD+ in the cytoplasm. 10-methyl-trans-dodec-2-enoyl-ACPNAD+ oxidoreductase (A-specific) (EC 1.3.1.9), encoded by AB182_RS13005. MetaNetX MNXR27710.
- 10-methyl-dodecanoyl-ACP + H+ + Malonyl-[acyl-carrier protein] → 12-methyl-3-oxo-tetra-decanoyl-ACP + acyl carrier protein + CO2 in the cytoplasm. 10-methyl-dodecanoyl-ACPmalonyl-[acyl-carrier-protein] C-acyltransferase (decarboxylating) (EC 2.3.1.41), encoded by (AB182_RS20715 or AB182_RS09565) and AB182_RS09545. MetaNetX MNXR47558.
- 12-methyl-3-oxo-tetra-decanoyl-ACP + H+ + NADPH ⇌ 12-methyl-3-hydroxy-tetra-decanoyl-ACP + NADP+ in the cytoplasm. 12-methyl-3-oxo-tetra-decanoyl-ACPNADP+ oxidoreductase (EC 1.1.1.100), encoded by AB182_RS28775 or AB182_RS28195 or AB182_RS09555 or AB182_RS08360 or AB182_RS11645 or AB182_RS25535 or AB182_RS11560 or AB182_RS14520. MetaNetX MNXR27650.
- 12-methyl-3-hydroxy-tetra-decanoyl-ACP → 12-methyl-trans-tetra-dec-2-enoyl-ACP + H2O in the cytoplasm. 12-methyl-3-hydroxy-tetra-decanoyl-ACP hydro-lyase (EC 4.2.1.59), no gene assigned. MetaNetX MNXR27651.
- 12-methyl-trans-tetra-dec-2-enoyl-ACP + H+ + NADH → 12-methyl-tetra-decanoyl-ACP + NAD+ in the cytoplasm. 12-methyl-trans-tetra-dec-2-enoyl-ACPNAD+ oxidoreductase (A-specific) (EC 1.3.1.9), encoded by AB182_RS13005. MetaNetX MNXR27711.
- 12-methyl-tetra-decanoyl-ACP + H+ + Malonyl-[acyl-carrier protein] → 14-methyl-3-oxo-hexa-decanoyl-ACP + acyl carrier protein + CO2 in the cytoplasm. 12-methyl-tetra-decanoyl-ACPmalonyl-[acyl-carrier-protein] C-acyltransferase (decarboxylating) (EC 2.3.1.41), encoded by AB182_RS09545 and (AB182_RS20715 or AB182_RS09565). MetaNetX MNXR47559.
- 14-methyl-3-oxo-hexa-decanoyl-ACP + H+ + NADPH ⇌ 14-methyl-3-hydroxy-hexa-decanoyl-ACP + NADP+ in the cytoplasm. 14-methyl-3-oxo-hexa-decanoyl-ACPNADP+ oxidoreductase (EC 1.1.1.100), encoded by AB182_RS09555 or AB182_RS08360 or AB182_RS28775 or AB182_RS28195 or AB182_RS11560 or AB182_RS14520 or AB182_RS25535 or AB182_RS11645. MetaNetX MNXR27654.
- 14-methyl-3-hydroxy-hexa-decanoyl-ACP → 14-methyl-trans-hexa-dec-2-enoyl-ACP + H2O in the cytoplasm. 14-methyl-3-hydroxy-hexa-decanoyl-ACP hydro-lyase (EC 4.2.1.59), no gene assigned. MetaNetX MNXR27655.
- 14-methyl-trans-hexa-dec-2-enoyl-ACP + H+ + NADH → 14-methyl-hexa-decanoyl-ACP + NAD+ in the cytoplasm. 14-methyl-trans-hexa-dec-2-enoyl-ACPNAD+ oxidoreductase (A-specific) (EC 1.3.1.9), encoded by AB182_RS13005. MetaNetX MNXR27712.
- H+ + NADH + trans-Dec-2-enoyl-[acyl-carrier protein] → Decanoyl-ACP (n-C10:0ACP) + NAD+ in the cytoplasm. enoyl-[acyl-carrier-protein] reductase (NADH) (n-C10:0) (EC 1.3.1.9), encoded by AB182_RS13005. MetaNetX MNXR68768.
- Decanoyl-ACP (n-C10:0ACP) + H+ + Malonyl-[acyl-carrier protein] → 3-Oxododecanoyl-[acyl-carrier protein] + acyl carrier protein + CO2 in the cytoplasm. 3-oxoacyl-[acyl-carrier-protein] synthase (n-C12:0) (EC 2.3.1.41), encoded by (AB182_RS09545 and (AB182_RS20715 or AB182_RS09565)) or AB182_RS06730. MetaNetX MNXR81381.
- 3-Oxododecanoyl-[acyl-carrier protein] + H+ + NADPH ⇌ (R)-3-Hydroxydodecanoyl-[acyl-carrier protein] + NADP+ in the cytoplasm. 3-oxoacyl-[acyl-carrier-protein] reductase (n-C12:0) (EC 1.1.1.100), encoded by AB182_RS25535 or AB182_RS11645 or AB182_RS14520 or AB182_RS11560 or AB182_RS28195 or AB182_RS28775 or AB182_RS08360 or AB182_RS09555. MetaNetX MNXR68184.
- 10-methyl-trans-undec-2-enoyl-ACP + H+ + NADH → 10-methyl-undecanoyl-ACP + NAD+ in the cytoplasm. 10-methyl-trans-undec-2-enoyl-ACPNAD+ oxidoreductase (A-specific) (EC 1.3.1.9), encoded by AB182_RS13005. MetaNetX MNXR27722.
- 10-methyl-undecanoyl-ACP + H+ + Malonyl-[acyl-carrier protein] → 12-methyl-3-oxo-tridecanoyl-ACP + acyl carrier protein + CO2 in the cytoplasm. 10-methyl-undecanoyl-ACPmalonyl-[acyl-carrier-protein] C-acyltransferase (decarboxylating) (EC 2.3.1.41), encoded by (AB182_RS20715 or AB182_RS09565) and AB182_RS09545. MetaNetX MNXR47572.
- 12-methyl-3-oxo-tridecanoyl-ACP + H+ + NADPH ⇌ 12-methyl-3-hydroxy-tridecanoyl-ACP + NADP+ in the cytoplasm. 12-methyl-3-oxo-tridecanoyl-ACPNADP+ oxidoreductase (EC 1.1.1.100), encoded by AB182_RS08360 or AB182_RS09555 or AB182_RS28195 or AB182_RS28775 or AB182_RS14520 or AB182_RS11560 or AB182_RS25535 or AB182_RS11645. MetaNetX MNXR27700.
- H+ + NADH + trans-Dodec-2-enoyl-[acyl-carrier protein] → Dodecanoyl-ACP (n-C12:0ACP) + NAD+ in the cytoplasm. enoyl-[acyl-carrier-protein] reductase (NADH) (n-C12:0) (EC 1.3.1.9), encoded by AB182_RS13005. MetaNetX MNXR68770.
- 12-methyl-trans-tridec-2-enoyl-ACP + H+ + NADH → 12-methyl-tridecanoyl-ACP + NAD+ in the cytoplasm. 12-methyl-trans-tridec-2-enoyl-ACPNAD+ oxidoreductase (A-specific) (EC 1.3.1.9), encoded by AB182_RS13005. MetaNetX MNXR27723.
- 12-methyl-tridecanoyl-ACP + H+ + Malonyl-[acyl-carrier protein] → 14-methyl-3-oxo-pentadecanoyl-ACP + acyl carrier protein + CO2 in the cytoplasm. 12-methyl-tridecanoyl-ACPmalonyl-[acyl-carrier-protein] C-acyltransferase (decarboxylating) (EC 2.3.1.41), encoded by AB182_RS09545 and (AB182_RS20715 or AB182_RS09565). MetaNetX MNXR47573.
- 14-methyl-3-oxo-pentadecanoyl-ACP + H+ + NADPH ⇌ 14-methyl-3-hydroxy-pentadecanoyl-ACP + NADP+ in the cytoplasm. 14-methyl-3-oxo-pentadecanoyl-ACPNADP+ oxidoreductase (EC 1.1.1.100), encoded by AB182_RS09555 or AB182_RS08360 or AB182_RS28775 or AB182_RS28195 or AB182_RS11560 or AB182_RS14520 or AB182_RS25535 or AB182_RS11645. MetaNetX MNXR27704.
- H+ + NADH + trans-Tetradec-2-enoyl-[acyl-carrier protein] → Myristoyl-ACP (n-C14:0ACP) + NAD+ in the cytoplasm. enoyl-[acyl-carrier-protein] reductase (NADH) (n-C14:0) (EC 1.3.1.9), encoded by AB182_RS13005. MetaNetX MNXR68773.
- H+ + Malonyl-[acyl-carrier protein] + Myristoyl-ACP (n-C14:0ACP) → 3-Oxohexadecanoyl-[acyl-carrier protein] + acyl carrier protein + CO2 in the cytoplasm. 3-oxoacyl-[acyl-carrier-protein] synthase (n-C16:0) (EC 2.3.1.41), encoded by ((AB182_RS09565 or AB182_RS20715) and AB182_RS09545) or AB182_RS06730. MetaNetX MNXR81383.
- 3-Oxohexadecanoyl-[acyl-carrier protein] + H+ + NADPH ⇌ R-3-hydroxypalmitoyl-[acyl-carrier protein] + NADP+ in the cytoplasm. 3-oxoacyl-[acyl-carrier-protein] reductase (n-C16:0) (EC 1.1.1.100), encoded by AB182_RS11645 or AB182_RS25535 or AB182_RS11560 or AB182_RS14520 or AB182_RS28775 or AB182_RS28195 or AB182_RS09555 or AB182_RS08360. MetaNetX MNXR68186.
- 14-methyl-trans-pentadec-2-enoyl-ACP + H+ + NADH → 14-methyl-pentadecanoyl-ACP + NAD+ in the cytoplasm. 14-methyl-trans-pentadec-2-enoyl-ACPNAD+ oxidoreductase (A-specific) (EC 1.3.1.9), encoded by AB182_RS13005. MetaNetX MNXR27724.
- H+ + NADH + trans-Hexadec-2-enoyl-[acyl-carrier protein] → NAD+ + Palmitoyl-ACP (n-C16:0ACP) in the cytoplasm. enoyl-[acyl-carrier-protein] reductase (NADH) (n-C16:0) (EC 1.3.1.9), encoded by AB182_RS13005. MetaNetX MNXR74372.
- H+ + Malonyl-[acyl-carrier protein] + Palmitoyl-ACP (n-C16:0ACP) → 3-Oxooctadecanoyl-[acyl-carrier protein] + acyl carrier protein + CO2 in the cytoplasm. 3-oxoacyl-[acyl-carrier-protein] synthase (n-C18:0) (EC 2.3.1.41), encoded by AB182_RS09545 and (AB182_RS20715 or AB182_RS09565). MetaNetX MNXR79893.
- 3-Oxooctadecanoyl-[acyl-carrier protein] + H+ + NADPH ⇌ (R)-3-Hydroxyoctadecanoyl-[acyl-carrier protein] + NADP+ in the cytoplasm. 3-oxoacyl-[acyl-carrier-protein] reductase (n-C18:0) (EC 1.1.1.100), encoded by AB182_RS25535 or AB182_RS11645 or AB182_RS14520 or AB182_RS11560 or AB182_RS28195 or AB182_RS28775 or AB182_RS08360 or AB182_RS09555. MetaNetX MNXR27735.
- H+ + NADH + trans-octadec-2-enoyl-[acyl-carrier protein] → NAD+ + Octadecanoyl-ACP (n-C18:0ACP) in the cytoplasm. enoyl-[acyl-carrier-protein] reductase (NADH) (n-C18:0) (EC 1.3.1.9), encoded by AB182_RS13005. MetaNetX MNXR27738.
- But-2-enoyl-[acyl-carrier protein] + H+ + NADH → Butyryl-ACP (n-C4:0ACP) + NAD+ in the cytoplasm. enoyl-[acyl-carrier-protein] reductase (NADH) (n-C4:0) (EC 1.3.1.9), encoded by AB182_RS13005.
- Butyryl-ACP (n-C4:0ACP) + H+ + Malonyl-[acyl-carrier protein] → 3-Oxohexanoyl-[acyl-carrier protein] + acyl carrier protein + CO2 in the cytoplasm. 3-oxoacyl-[acyl-carrier-protein] synthase (n-C6:0) (EC 2.3.1.41), encoded by ((AB182_RS20715 or AB182_RS09565) and AB182_RS09545) or AB182_RS06730. MetaNetX MNXR81385.
- 3-Oxohexanoyl-[acyl-carrier protein] + H+ + NADPH ⇌ (R)-3-Hydroxyhexanoyl-[acyl-carrier protein] + NADP+ in the cytoplasm. 3-oxoacyl-[acyl-carrier-protein] reductase (n-C6:0) (EC 1.1.1.100), encoded by AB182_RS28195 or AB182_RS28775 or AB182_RS08360 or AB182_RS09555 or AB182_RS25535 or AB182_RS11645 or AB182_RS14520 or AB182_RS11560. MetaNetX MNXR68190.
- 4-methyl-trans-pent-2-enoyl-ACP + H+ + NADH → 4-methyl-pentanoyl-ACP + NAD+ in the cytoplasm. 4-methyl-trans-pent-2-enoyl-ACPNAD+ oxidoreductase (A-specific) (EC 1.3.1.9), encoded by AB182_RS13005. MetaNetX MNXR27719.
- 4-methyl-pentanoyl-ACP + H+ + Malonyl-[acyl-carrier protein] → 6-methyl-3-oxo-heptanoyl-ACP + acyl carrier protein + CO2 in the cytoplasm. 4-methyl-pentanoyl-ACPmalonyl-[acyl-carrier-protein] C-acyltransferase (decarboxylating) (EC 2.3.1.41), encoded by (AB182_RS09565 or AB182_RS20715) and AB182_RS09545. MetaNetX MNXR47569.
- 6-methyl-3-oxo-heptanoyl-ACP + H+ + NADPH ⇌ 6-methyl-3-hydroxy-heptanoyl-ACP + NADP+ in the cytoplasm. 6-methyl-3-oxo-heptanoyl-ACPNADP+ oxidoreductase (EC 1.1.1.100), encoded by AB182_RS25535 or AB182_RS11645 or AB182_RS11560 or AB182_RS14520 or AB182_RS28195 or AB182_RS28775 or AB182_RS09555 or AB182_RS08360. MetaNetX MNXR27688.
- H+ + NADH + trans-Hex-2-enoyl-[acyl-carrier protein] → Hexanoyl-ACP (n-C6:0ACP) + NAD+ in the cytoplasm. enoyl-[acyl-carrier-protein] reductase (NADH) (n-C6:0) (EC 1.3.1.9), encoded by AB182_RS13005. MetaNetX MNXR68780.
- H+ + Hexanoyl-ACP (n-C6:0ACP) + Malonyl-[acyl-carrier protein] → 3-Oxooctanoyl-[acyl-carrier protein] + acyl carrier protein + CO2 in the cytoplasm. 3-oxoacyl-[acyl-carrier-protein] synthase (n-C8:0) (EC 2.3.1.41), encoded by ((AB182_RS09565 or AB182_RS20715) and AB182_RS09545) or AB182_RS06730. MetaNetX MNXR81386.
- 3-Oxooctanoyl-[acyl-carrier protein] + H+ + NADPH ⇌ (R)-3-Hydroxyoctanoyl-[acyl-carrier protein] + NADP+ in the cytoplasm. 3-oxoacyl-[acyl-carrier-protein] reductase (n-C8:0) (EC 1.1.1.100), encoded by AB182_RS09555 or AB182_RS08360 or AB182_RS28195 or AB182_RS28775 or AB182_RS11560 or AB182_RS14520 or AB182_RS25535 or AB182_RS11645. MetaNetX MNXR68191.
- 6-methyl-trans-hept-2-enoyl-ACP + H+ + NADH → 6-methyl-heptanoyl-ACP + NAD+ in the cytoplasm. 6-methyl-trans-hept-2-enoyl-ACPNAD+ oxidoreductase (A-specific) (EC 1.3.1.9), encoded by AB182_RS13005. MetaNetX MNXR27720.
- 6-methyl-heptanoyl-ACP + H+ + Malonyl-[acyl-carrier protein] → 8-methyl-3-oxo-nonanoyl-ACP + acyl carrier protein + CO2 in the cytoplasm. 6-methyl-heptanoyl-ACPmalonyl-[acyl-carrier-protein] C-acyltransferase (decarboxylating) (EC 2.3.1.41), encoded by (AB182_RS09565 or AB182_RS20715) and AB182_RS09545. MetaNetX MNXR47570.
- 8-methyl-3-oxo-nonanoyl-ACP + H+ + NADPH ⇌ 8-methyl-3-hydroxy-nonanoyl-ACP + NADP+ in the cytoplasm. 8-methyl-3-oxo-nonanoyl-ACPNADP+ oxidoreductase (EC 1.1.1.100), encoded by AB182_RS09555 or AB182_RS08360 or AB182_RS28775 or AB182_RS28195 or AB182_RS11560 or AB182_RS14520 or AB182_RS11645 or AB182_RS25535. MetaNetX MNXR27692.
- H+ + NADH + trans-Oct-2-enoyl-[acyl-carrier protein] → NAD+ + Octanoyl-ACP (n-C8:0ACP) in the cytoplasm. enoyl-[acyl-carrier-protein] reductase (NADH) (n-C8:0) (EC 1.3.1.9), encoded by AB182_RS13005. MetaNetX MNXR68782.
- H+ + Malonyl-[acyl-carrier protein] + Octanoyl-ACP (n-C8:0ACP) → 3-Oxodecanoyl-[acyl-carrier protein] + acyl carrier protein + CO2 in the cytoplasm. 3-oxoacyl-[acyl-carrier-protein] synthase (n-C10:0) (EC 2.3.1.41), encoded by (AB182_RS09545 and (AB182_RS09565 or AB182_RS20715)) or AB182_RS06730. MetaNetX MNXR81380.
- 3-Oxodecanoyl-[acyl-carrier protein] + H+ + NADPH ⇌ (R)-3-Hydroxydecanoyl-[acyl-carrier protein] + NADP+ in the cytoplasm. 3-oxoacyl-[acyl-carrier-protein] reductase (n-C10:0) (EC 1.1.1.100), encoded by AB182_RS08360 or AB182_RS09555 or AB182_RS28195 or AB182_RS28775 or AB182_RS14520 or AB182_RS11560 or AB182_RS11645 or AB182_RS25535. MetaNetX MNXR68183.
- 8-methyl-trans-non-2-enoyl-ACP + H+ + NADH → 8-methyl-nonanoyl-ACP + NAD+ in the cytoplasm. 8-methyl-trans-non-2-enoyl-ACPNAD+ oxidoreductase (A-specific) (EC 1.3.1.9), encoded by AB182_RS13005. MetaNetX MNXR27721.
- 8-methyl-nonanoyl-ACP + H+ + Malonyl-[acyl-carrier protein] → 10-methyl-3-oxo-undecanoyl-ACP + acyl carrier protein + CO2 in the cytoplasm. 8-methyl-nonanoyl-ACPmalonyl-[acyl-carrier-protein] C-acyltransferase (decarboxylating) (EC 2.3.1.41), encoded by AB182_RS09545 and (AB182_RS20715 or AB182_RS09565). MetaNetX MNXR47571.
- 10-methyl-3-oxo-undecanoyl-ACP + H+ + NADPH ⇌ 10-methyl-3-hydroxy-undecanoyl-ACP + NADP+ in the cytoplasm. 10-methyl-3-oxo-undecanoyl-ACPNADP+ oxidoreductase (EC 1.1.1.100), encoded by AB182_RS14520 or AB182_RS11560 or AB182_RS11645 or AB182_RS25535 or AB182_RS08360 or AB182_RS09555 or AB182_RS28775 or AB182_RS28195. MetaNetX MNXR27696.
- 2-Methylprop-2-enoyl-CoA + H2O → (S)-3-Hydroxyisobutyryl-CoA in the cytoplasm. 3-hydroxyacyl-CoA dehydratase (3-hydroxyisobutyryl-CoA) (EC 4.2.1.17), encoded by AB182_RS23930 or AB182_RS06680. MetaNetX MNXR32870.
- 2-methylcrotonoyl-CoA(4-) + H2O ⇌ (2S,3S)-3-hydroxy-2-methylbutanoyl-CoA(4-) in the cytoplasm. 2-Methylprop-2-enoyl-CoA (2-Methylbut-2-enoyl-CoA) (EC 4.2.1.17), encoded by AB182_RS23930 or AB182_RS06680. MetaNetX MNXR1873.
- (2S,3S)-3-hydroxy-2-methylbutanoyl-CoA(4-) + NAD+ ⇌ 2-methylacetoacetyl-CoA(4-) + H+ + NADH in the cytoplasm. 3-hydroxyacyl-CoA dehydrogenase (2-Methylacetoacetyl-CoA) (EC 1.1.1.35), encoded by (AB182_RS06680 or AB182_RS23930 or AB182_RS12015) and unknown gene. MetaNetX MNXR2909.
- ATP + CoA + tetradecanoate (n-C14:0) → AMP + Diphosphate + Tetradecanoyl-CoA (n-C14:0CoA) in the cytoplasm. Fatty-Acid- Coenzyme A Ligase (Tetradecanoate) (EC 6.2.1.3), encoded by AB182_RS15325.
- ATP + CoA + Hexadecanoate (n-C16:0) → AMP + Palmitoyl-CoA (n-C16:0CoA) + Diphosphate in the cytoplasm. C160 Fatty Acid Activation (EC 6.2.1.3), encoded by AB182_RS15325.
- ATP + CoA + Hexadecenoate (n-C16:1) ⇌ AMP + Hexadecenoyl-CoA (n-C16:1CoA) + Diphosphate in the cytoplasm. Fatty-Acid- Coenzyme A Ligase (Hexadecenoate), encoded by AB182_RS15325. MetaNetX MNXR99156.
- ATP + CoA + octadecanoate (n-C18:0) → AMP + Diphosphate + Stearoyl-CoA (n-C18:0CoA) in the cytoplasm. C180 Fatty Acid Activation (EC 6.2.1.3), encoded by AB182_RS15325.
- ATP + CoA + octadecenoate (n-C18:1) → AMP + Octadecenoyl-CoA (n-C18:1CoA) + Diphosphate in the cytoplasm. C181 Fatty Acid Activation (EC 6.2.1.3), encoded by AB182_RS15325.
- ATP + CoA + Fatty acid (Anteiso-C15:0) ⇌ fa4coa,Anteiso-C15:0 CoA Anteisopentadecanoyl-CoA + AMP + Diphosphate in the cytoplasm. fatty-acid--CoA ligase (ANTEISO15) (EC 6.2.1.3), encoded by AB182_RS15325. MetaNetX MNXR27602.
- ATP + CoA + Fatty acid (Anteiso-C17:0) ⇌ fa12coa,Anteiso-C17:0 CoA Anteisoheptadecanoyl-CoA + AMP + Diphosphate in the cytoplasm. fatty-acid--CoA ligase (ANTEISO17) (EC 6.2.1.3), encoded by AB182_RS15325. MetaNetX MNXR27605.
- ATP + CoA + Fatty acid (Iso-C14:0) ⇌ AMP + fa1coa,Iso-C14:0 CoA Isotetradecanoyl-CoA + Diphosphate in the cytoplasm. fatty-acid--CoA ligase (ISO14) (EC 6.2.1.3), encoded by AB182_RS15325. MetaNetX MNXR27601.
- ATP + CoA + Fatty acid (Iso-C15:0) ⇌ AMP + fa3coa,Iso-C15:0 CoA Isopentadecanoyl-CoA + Diphosphate in the cytoplasm. fatty-acid--CoA ligase (ISO15) (EC 6.2.1.3), encoded by AB182_RS15325. MetaNetX MNXR27603.
- ATP + CoA + Fatty acid (iso-C16:0) ⇌ AMP + fa6coa,Iso-C16:0 CoA Isohexadecanoyl-CoA + Diphosphate in the cytoplasm. fatty-acid--CoA ligase (ISO16) (EC 6.2.1.3), encoded by AB182_RS15325. MetaNetX MNXR27604.
- ATP + CoA + Fatty acid (Iso-C17:0) ⇌ AMP + fa11coa, Iso-C17:0 CoA Isoheptadecanoyl-CoA + Diphosphate in the cytoplasm. fatty-acid--CoA ligase (ISO17) (EC 6.2.1.3), encoded by AB182_RS15325. MetaNetX MNXR27606.
- Acetoacetyl-CoA + H+ + NADH ⇌ (S)-3-hydroxybutanoyl-CoA(4-) + NAD+ in the cytoplasm. 3-hydroxyacyl-CoA dehydrogenase (acetoacetyl-CoA) (EC 1.1.1.35), encoded by (AB182_RS23930 or AB182_RS06680 or AB182_RS12015) and unknown gene. MetaNetX MNXR2899.
- (S)-3-hydroxybutanoyl-CoA(4-) ⇌ crotonoyl-CoA(4-) + H2O in the cytoplasm. 3-hydroxyacyl-CoA dehydratase (3-hydroxybutanoyl-CoA) (EC 4.2.1.17), encoded by AB182_RS23930 or AB182_RS06680. MetaNetX MNXR1863.
- 3-Oxohexanoyl-CoA + H+ + NADH ⇌ (S)-3-Hydroxyhexanoyl-CoA + NAD+ in the cytoplasm. 3-hydroxyacyl-CoA dehydrogenase (3-oxohexanoyl-CoA) (EC 1.1.1.35), encoded by unknown gene and (AB182_RS06680 or AB182_RS23930 or AB182_RS12015). MetaNetX MNXR2901.
- 3-Oxooctanoyl-CoA + H+ + NADH ⇌ (S)-3-Hydroxyoctanoyl-CoA + NAD+ in the cytoplasm. 3-hydroxyacyl-CoA dehydrogenase (3-oxooctanoyl-CoA) (EC 1.1.1.35), encoded by unknown gene and (AB182_RS12015 or AB182_RS06680 or AB182_RS23930). MetaNetX MNXR2902.
- (S)-3-Hydroxyoctanoyl-CoA ⇌ H2O + trans-Oct-2-enoyl-CoA in the cytoplasm. 3-hydroxyacyl-CoA dehydratase (3-hydroxyoctanoyl-CoA) (EC 4.2.1.17), encoded by AB182_RS06680 or AB182_RS23930. MetaNetX MNXR1867.
- 3-Oxodecanoyl-CoA + H+ + NADH ⇌ (S)-3-Hydroxydecanoyl-CoA + NAD+ in the cytoplasm. 3-hydroxyacyl-CoA dehydrogenase (3-oxodecanoyl-CoA) (EC 1.1.1.35), encoded by unknown gene and (AB182_RS23930 or AB182_RS06680 or AB182_RS12015). MetaNetX MNXR2903.
- (S)-3-Hydroxydecanoyl-CoA ⇌ trans-Dec-2-enoyl-CoA + H2O in the cytoplasm. 3-hydroxyacyl-CoA dehydratase (3-hydroxydecanoyl-CoA) (EC 4.2.1.17), encoded by AB182_RS06680 or AB182_RS23930. MetaNetX MNXR1868.
- 3-Oxododecanoyl-CoA + H+ + NADH ⇌ (S)-3-Hydroxydodecanoyl-CoA + NAD+ in the cytoplasm. 3-hydroxyacyl-CoA dehydrogenase (3-oxododecanoyl-CoA) (EC 1.1.1.35), encoded by (AB182_RS23930 or AB182_RS06680 or AB182_RS12015) and unknown gene. MetaNetX MNXR2904.
- (S)-3-Hydroxydodecanoyl-CoA ⇌ trans-Dodec-2-enoyl-CoA + H2O in the cytoplasm. 3-hydroxyacyl-CoA dehydratase (3-hydroxydodecanoyl-CoA) (EC 4.2.1.17), encoded by AB182_RS23930 or AB182_RS06680. MetaNetX MNXR1869.
- 3-Oxotetradecanoyl-CoA + H+ + NADH ⇌ (S)-3-Hydroxytetradecanoyl-CoA + NAD+ in the cytoplasm. 3-hydroxyacyl-CoA dehydrogenase (3-oxotetradecanoyl-CoA) (EC 1.1.1.35), encoded by unknown gene and (AB182_RS12015 or AB182_RS06680 or AB182_RS23930). MetaNetX MNXR2905.
- (S)-3-Hydroxytetradecanoyl-CoA ⇌ H2O + trans-Tetradec-2-enoyl-CoA in the cytoplasm. 3-hydroxyacyl-CoA dehydratase (3-hydroxytetradecanoyl-CoA) (EC 4.2.1.17), encoded by AB182_RS06680 or AB182_RS23930. MetaNetX MNXR1870.
- 3-oxopalmitoyl-CoA(4-) + H+ + NADH ⇌ (S)-3-Hydroxyhexadecanoyl-CoA + NAD+ in the cytoplasm. 3-hydroxyacyl-CoA dehydrogenase (3-oxohexadecanoyl-CoA) (EC 1.1.1.35), encoded by unknown gene and (AB182_RS23930 or AB182_RS06680 or AB182_RS12015). MetaNetX MNXR2906.
- (S)-3-Hydroxyhexadecanoyl-CoA ⇌ H2O + trans-Hexadec-2-enoyl-CoA in the cytoplasm. 3-hydroxyacyl-CoA dehydratase (3-hydroxyhexadecanoyl-CoA) (EC 4.2.1.17), encoded by AB182_RS06680 or AB182_RS23930. MetaNetX MNXR1871.
- (3S)-3-Hydroxyadipyl-CoA + NAD+ → H+ + NADH + 3-Oxoadipyl-CoA in the cytoplasm. 3-hydroxyadipyl-CoA dehydrogenase (NADH) (EC 1.1.1.35), encoded by unknown gene and (AB182_RS23930 or AB182_RS06680 or AB182_RS12015). MetaNetX MNXR60328.
- Acetyl-ACP + H+ + Malonyl-[acyl-carrier protein] → acyl carrier protein + Acetoacetyl-ACP + CO2 in the cytoplasm. beta-ketoacyl-ACP synthase (EC 2.3.1.41), encoded by (AB182_RS09545 and (AB182_RS20715 or AB182_RS09565)) or AB182_RS06730. MetaNetX MNXR83172.
- Acetoacetyl-ACP + H+ + NADPH ⇌ (3R)-3-Hydroxyacyl-[acyl-carrier protein] + NADP+ in the cytoplasm. 3-oxoacyl-[acyl-carrier-protein] reductase (n-C4:0) (EC 1.1.1.100), encoded by AB182_RS25535 or AB182_RS11645 or AB182_RS11560 or AB182_RS14520 or AB182_RS28775 or AB182_RS28195 or AB182_RS09555 or AB182_RS08360. MetaNetX MNXR74285.

Genes: AB182_RS08360, AB182_RS09555, AB182_RS28195, AB182_RS28775, AB182_RS14520, AB182_RS11560, AB182_RS11645, AB182_RS25535, AB182_RS09545, AB182_RS09565, AB182_RS20715, AB182_RS06730, AB182_RS13005, AB182_RS23930, AB182_RS06680, AB182_RS15325, AB182_RS12015

Subsystem: Fatty acid synthesis